One subsystem of EMBL GEMs Aliterella atlantica CENA595, a genome-scale metabolic model of Aliterella atlantica CENA595: 7 reactions and 1 gene.
The model file names no subsystems; reactions are grouped by the subsystem or pathway that their identifiers have in BiGG, VMH, KEGG or MetaCyc, so a group may be only a fragment of its pathway.

- O2 + Ethanesulfonate + Flavin mononucleotide reduced → Acetaldehyde + FMN + H+ + H2O + Sulfite in the cytosol. FMN dependent monooxygenase  ethanesulfonate, encoded by WP_045056660.1.
- Methanesulfonate + O2 + Flavin mononucleotide reduced → Formaldehyde + FMN + H+ + H2O + Sulfite in the cytosol. FmnRD dependent monooxygenase  methanesulfonate, encoded by WP_045056660.1.
- O2 + Butanesulfonate + Flavin mononucleotide reduced → Butanal + FMN + H+ + H2O + Sulfite in the cytosol. FMN dependent monooxygenase  butanesulfonate, encoded by WP_045056660.1.
- O2 + Flavin mononucleotide reduced + Hexanesulfonate → FMN + H+ + H2O + Sulfite + Hexanal in the cytosol. FMN dependent monooxygenase  hexanesulfonate, encoded by WP_045056660.1.
- O2 + Taurine + Flavin mononucleotide reduced → FMN + H+ + H2O + Sulfite + Aminoacetaldehyde in the cytosol. FMN dependent monooxygenase  taurine, encoded by WP_045056660.1.
- O2 + Flavin mononucleotide reduced + Sulfoacetate → FMN + Glyoxylate + H+ + H2O + Sulfite in the cytosol. FMN dependent monooxygenase  sulfoacetate, encoded by WP_045056660.1.
- O2 + Flavin mononucleotide reduced + Isethionate → FMN + Glycolaldehyde + H+ + H2O + Sulfite in the cytosol. FMN dependent monooxygenase  isethionate, encoded by WP_045056660.1.

Subsystem: Phosphate and sulfur